Protein homeostasis > ubiquitin-proteasome system > ubiquitin-fold protein conjugation > Cullin-based ubiquitylation complexes > CUL4-DDB1 E3 ubiquitin ligase complexes > substrate adaptor activities > COP1-SPA substrate adaptor subcomplex
Populus trichocarpa, MapMan bin assignment (PLAZA 5.0)

Identifier: 19.2.2.8.3.4.4
Parent bin: Protein homeostasis > ubiquitin-proteasome system > ubiquitin-fold protein conjugation > Cullin-based ubiquitylation complexes > CUL4-DDB1 E3 ubiquitin ligase complexes > substrate adaptor activities
Child terms with annotated genes: Protein homeostasis > ubiquitin-proteasome system > ubiquitin-fold protein conjugation > Cullin-based ubiquitylation complexes > CUL4-DDB1 E3 ubiquitin ligase complexes > substrate adaptor activities > COP1-SPA substrate adaptor subcomplex > component COP1 (3); Protein homeostasis > ubiquitin-proteasome system > ubiquitin-fold protein conjugation > Cullin-based ubiquitylation complexes > CUL4-DDB1 E3 ubiquitin ligase complexes > substrate adaptor activities > COP1-SPA substrate adaptor subcomplex > regulator component SPA (5)

Protein homeostasis > ubiquitin-proteasome system > ubiquitin-fold protein conjugation > Cullin-based ubiquitylation complexes > CUL4-DDB1 E3 ubiquitin ligase complexes > substrate adaptor activities > COP1-SPA substrate adaptor subcomplex > component COP1 (3):
LOC18097291, LOC7468530, LOC7485411

Protein homeostasis > ubiquitin-proteasome system > ubiquitin-fold protein conjugation > Cullin-based ubiquitylation complexes > CUL4-DDB1 E3 ubiquitin ligase complexes > substrate adaptor activities > COP1-SPA substrate adaptor subcomplex > regulator component SPA (5):
- LOC18095578 (protein SPA1-RELATED 3)
- LOC18097053 (protein SPA1-RELATED 2)
- LOC7460821 (protein SPA1-RELATED 3)
- LOC7479329 (protein SPA1-RELATED 2)
- LOC7492759 (protein SUPPRESSOR OF PHYA-105 1)
